Organism: Trypanosoma conorhini. Proteins placed by automatic annotation (unreviewed entries).

Other members. Genes: Tco025E_05078 (A0A422PHF7)

Pathway: FMN biosynthesis (cofactor biosynthesis) in Trypanosoma conorhini.
